Thiamine diphosphate biosynthesis in Blastococcus aurantiacus

Class: Cofactor biosynthesis. Proteins placed by automatic annotation (unreviewed entries).

Sub-pathway: 4-amino-2-methyl-5-diphosphomethylpyrimidine from 5-amino-1-(5-phospho-D-ribosyl)imidazole
Step 2 of 3: hydroxymethylpyrimidine kinase (EC 2.7.1.49); phosphooxymethylpyrimidine kinase (EC 2.7.4.7). Genes: SAMN05660662_3947 (A0A1G7QC56)
  4-amino-5-hydroxymethyl-2-methylpyrimidine + ATP = 4-amino-2-methyl-5-(phosphooxymethyl)pyrimidine + ADP + H(+) [RHEA:23096]
  4-amino-2-methyl-5-(phosphooxymethyl)pyrimidine + ATP = 4-amino-2-methyl-5-(diphosphooxymethyl)pyrimidine + ADP [RHEA:19893]

Sub-pathway: 4-methyl-5-(2-phosphoethyl)-thiazole from 5-(2-hydroxyethyl)-4-methylthiazole
Step 1 of 1: hydroxyethylthiazole kinase (EC 2.7.1.50). Genes: thiM (SAMN05660662_3949, A0A1G7QEV1)
  5-(2-hydroxyethyl)-4-methylthiazole + ATP = 4-methyl-5-(2-phosphooxyethyl)-thiazole + ADP + H(+) [RHEA:24212]

Sub-pathway: thiamine phosphate from 4-amino-2-methyl-5-diphosphomethylpyrimidine and 4-methyl-5-(2-phosphoethyl)-thiazole
Step 1 of 1: thiamine phosphate synthase (EC 2.5.1.3). Genes: thiE (SAMN05660662_3948, A0A1G7QDV7)
  4-methyl-5-(2-phosphooxyethyl)-thiazole + 4-amino-2-methyl-5-(diphosphooxymethyl)pyrimidine + H(+) = thiamine phosphate + diphosphate [RHEA:22328]
  2-(2-carboxy-4-methylthiazol-5-yl)ethyl phosphate + 4-amino-2-methyl-5-(diphosphooxymethyl)pyrimidine + 2 H(+) = thiamine phosphate + CO2 + diphosphate [RHEA:47848]
  2-[(2R,5Z)-2-carboxy-4-methylthiazol-5(2H)-ylidene]ethyl phosphate + 4-amino-2-methyl-5-(diphosphooxymethyl)pyrimidine + 2 H(+) = thiamine phosphate + CO2 + diphosphate [RHEA:47844]

Sub-pathway: thiamine diphosphate from thiamine phosphate
Step 1 of 1: thiamine-phosphate kinase (EC 2.7.4.16). Genes: thiL (SAMN05660662_1880, A0A1G7KHW5)
  thiamine phosphate + ATP = thiamine diphosphate + ADP [RHEA:15913]

Not placed at a step:
Member: glycine oxidase (EC 1.4.3.19). Genes: SAMN05660662_3953 (A0A1G7QCI4)
  glycine + O2 + H2O = glyoxylate + H2O2 + NH4(+) [RHEA:11532]
Member: thiazole synthase (EC 2.8.1.10). Genes: thiG (SAMN05660662_3955, A0A1G7QE99)
  [ThiS sulfur-carrier protein]-C-terminal-Gly-aminoethanethioate + 2-iminoacetate + 1-deoxy-D-xylulose 5-phosphate = [ThiS sulfur-carrier protein]-C-terminal Gly-Gly + 2-[(2R,5Z)-2-carboxy-4-methylthiazol-5(2H)-ylidene]ethyl phosphate + 2 H2O + H(+) [RHEA:26297]
Member: aminopyrimidine aminohydrolase (EC 3.5.99.2). Genes: SAMN05660662_3951 (A0A1G7QC61)
  4-amino-5-aminomethyl-2-methylpyrimidine + H2O = 4-amino-5-hydroxymethyl-2-methylpyrimidine + NH4(+) [RHEA:31799]
  thiamine + H2O = 5-(2-hydroxyethyl)-4-methylthiazole + 4-amino-5-hydroxymethyl-2-methylpyrimidine + H(+) [RHEA:17509]
